Lachnospiraceae bacterium JLR.KK008
===================================

Carbohydrate-active enzymes of this genome, by CAZy family (locus or protein name [GenBank protein]).
Taxonomy ID: 3114294
Lineage: cellular organisms; Bacteria; Bacillati; Bacillota; Clostridia; Lachnospirales; Lachnospiraceae; unclassified Lachnospiraceae
Glycoside Hydrolases (GH) in 27 proteins; GlycosylTransferases (GT) in 76 proteins; Polysaccharide Lyases (PL) in 1 proteins; Carbohydrate Esterases (CE) in 5 proteins; Carbohydrate-Binding Modules (CBM) in 8 proteins

GH1
  V1224_04735 [WWR16745.1]
GH3
  V1224_00750 [WWR16017.1]
  V1224_12030 (fragment) [WWR15198.1]
GH13
  V1224_14625 [WWR15687.1]
  V1224_14600 [WWR15683.1]
  V1224_15080 [WWR15774.1]
  V1224_14975 [WWR15754.1]
  V1224_08155 (fragment) [WWR17385.1]
GH18
  V1224_14750 [WWR15712.1]
GH25
  V1224_08510 [WWR14549.1]
  V1224_12745 [WWR15330.1]
  V1224_12760 [WWR15333.1]
  V1224_07380 [WWR17237.1]
GH31
  V1224_02060 [WWR16260.1]
GH32
  V1224_10060 [WWR14840.1]
GH36
  V1224_04860 [WWR16769.1]
  V1224_14605 [WWR15684.1]
  V1224_02800 [WWR16402.1]
GH42
  V1224_02835 [WWR16409.1]
GH77
  V1224_03490 (MalQ) [WWR16529.1]
  V1224_07180 (MalQ) [WWR17198.1]
GH170
  V1224_02750 [WWR16392.1]
GH190
  V1224_06490 [WWR17074.1]
GT2
  V1224_13095 [WWR15397.1]
  V1224_13635 [WWR15502.1]
  V1224_10405 [WWR14905.1]
  V1224_13220 [WWR15419.1]
  V1224_13040 [WWR15386.1]
  V1224_12915 [WWR15363.1]
  V1224_02245 [WWR16297.1]
  V1224_12670 [WWR15315.1]
  V1224_10320 [WWR14890.1]
  V1224_15030 [WWR15764.1]
  V1224_02240 [WWR16296.1]
  V1224_13365 [WWR15448.1]
  V1224_13075 [WWR15393.1]
  V1224_13060 [WWR15390.1]
  V1224_12685 [WWR15318.1]
  V1224_13610 [WWR15497.1]
  V1224_10335 [WWR14893.1]
  V1224_00765 [WWR16020.1]
  V1224_13720 [WWR15518.1]
  V1224_12800 [WWR15341.1]
  V1224_10400 [WWR14904.1]
  V1224_13265 [WWR15428.1]
  V1224_13235 [WWR15422.1]
  V1224_12855 [WWR15351.1]
  V1224_00770 [WWR16021.1]
  V1224_15690 [WWR15887.1]
  V1224_13660 [WWR15507.1]
  V1224_13665 [WWR17490.1]
  V1224_12720 [WWR15325.1]
  V1224_13200 [WWR15415.1]
  V1224_12690 [WWR15319.1]
  V1224_13545 [WWR15484.1]
GT2+GT2
  V1224_12715 [WWR15324.1]
GT4
  V1224_12955 [WWR15371.1]
  V1224_10340 [WWR14894.1]
  V1224_13315 [WWR15438.1]
  V1224_13255 [WWR15426.1]
  V1224_13055 [WWR15389.1]
  V1224_13455 [WWR15466.1]
  V1224_12870 [WWR15354.1]
  V1224_10325 [WWR14891.1]
  V1224_13630 [WWR15501.1]
  V1224_13345 [WWR15444.1]
  V1224_02250 (fragment) [WWR16298.1]
  V1224_13500 [WWR15475.1]
  V1224_13280 [WWR15431.1]
  V1224_13250 [WWR15425.1]
  V1224_13465 [WWR15468.1]
  V1224_13450 [WWR15465.1]
  V1224_12795 [WWR15340.1]
  V1224_13320 [WWR15439.1]
  V1224_12910 [WWR15362.1]
  V1224_14985 [WWR15756.1]
  V1224_13625 [WWR15500.1]
GT5
  V1224_10110 (GlgA) [WWR14850.1]
GT8
  V1224_13065 [WWR15391.1]
GT11
  V1224_13090 [WWR15396.1]
  V1224_15695 (fragment) [WWR15888.1]
GT28
  V1224_15335 [WWR15823.1]
GT35
  V1224_00925 [WWR16052.1]
  V1224_03485 [WWR16528.1]
GT51
  V1224_11515 [WWR15107.1]
GT100
  V1224_13620 [WWR15499.1]
GT101
  V1224_14990 [WWR15757.1]
  V1224_02280 [WWR16304.1]
GT119
  V1224_11180 [WWR15045.1]
  V1224_11155 [WWR15040.1]
  V1224_08720 [WWR14590.1]
  V1224_08250 [WWR14499.1]
GT122
  V1224_13640 [WWR15503.1]
GTnc
  V1224_13575 (PseG) [WWR15490.1]
  V1224_13310 (fragment) [WWR15437.1]
  V1224_02175 [WWR16283.1]
  V1224_13900 (fragment) [WWR15551.1]
  V1224_13395 [WWR15454.1]
  V1224_00810 [WWR16029.1]
PL12
  V1224_13335 [WWR15442.1]
CE4
  V1224_04765 [WWR16750.1]
  V1224_11370 [WWR15080.1]
  V1224_12240 [WWR15236.1]
  V1224_07185 [WWR17199.1]
CE9
  V1224_00190 (NagA) [WWR15919.1]
CBM34+GH13
  V1224_15090 [WWR15776.1]
CBM48+GH13
  V1224_08965 (GlgB) [WWR14637.1]
  V1224_15430 (GlgB) [WWR15837.1]
  V1224_15600 [WWR15869.1]
CBM50
  V1224_08610 [WWR14568.1]
  V1224_03380 [WWR16510.1]
  V1224_01000 [WWR16064.1]
  V1224_01515 [WWR16161.1]